A KEGG organism pathway
Organism: Lonchura striata (white-rumped munia) (Eukaryotes > Animals > Birds > Passeriformes)
Projected from a reference pathway through KEGG orthologs, so not all of it need apply to this organism.

Genes
CD4 (110480811): T-cell surface glycoprotein CD4 [K06454]
110471057: C-C chemokine receptor type 5-like [K04180]
110471058: C-C chemokine receptor type 1-like [K04180]
CXCR4 (110480593): C-X-C chemokine receptor type 4 [K04189]

The pathway described above: Virion - Human immunodeficiency virus - Lonchura striata (white-rumped munia)
KEGG pathway lsr03260
Class: Genetic Information Processing > Information processing in viruses
